Isopentenyl diphosphate biosynthesis via DXP pathway in Chitinophaga arvensicola

Class: Isoprenoid biosynthesis. Proteins placed by automatic annotation (unreviewed entries).

Sub-pathway: isopentenyl diphosphate from 1-deoxy-D-xylulose 5-phosphate
Step 1 of 6: 1-deoxy-D-xylulose-5-phosphate reductoisomerase (EC 1.1.1.267). Genes: dxr (SAMN04488122_2140, A0A1I0R2P8)
  2-C-methyl-D-erythritol 4-phosphate + NADP(+) = 1-deoxy-D-xylulose 5-phosphate + NADPH + H(+) [RHEA:13717]
Step 2 of 6: 2-C-methyl-D-erythritol 4-phosphate cytidylyltransferase (EC 2.7.7.60). Genes: ispD (SAMN04488122_6534, A0A1I0SDJ8)
  2-C-methyl-D-erythritol 4-phosphate + CTP + H(+) = 4-CDP-2-C-methyl-D-erythritol + diphosphate [RHEA:13429]
Step 3 of 6: 4-(cytidine 5'-diphospho)-2-C-methyl-D-erythritol kinase (EC 2.7.1.148). Genes: ispE (SAMN04488122_3803, A0A1I0S600)
  4-CDP-2-C-methyl-D-erythritol + ATP = 4-CDP-2-C-methyl-D-erythritol 2-phosphate + ADP + H(+) [RHEA:18437]
Step 4 of 6: 2-C-methyl-D-erythritol 2,4-cyclodiphosphate synthase (EC 4.6.1.12). Genes: ispF (SAMN04488122_0185, A0A1I0NIA0)
  4-CDP-2-C-methyl-D-erythritol 2-phosphate = 2-C-methyl-D-erythritol 2,4-cyclic diphosphate + CMP [RHEA:23864]
Step 5 of 6: (E)-4-hydroxy-3-methylbut-2-enyl-diphosphate synthase (flavodoxin) (EC 1.17.7.3); (E)-4-hydroxy-3-methylbut-2-enyl-diphosphate synthase (ferredoxin) (EC 1.17.7.1). Genes: ispG (SAMN04488122_0477, A0A1I0P024)
  (2E)-4-hydroxy-3-methylbut-2-enyl diphosphate + oxidized [flavodoxin] + H2O + 2 H(+) = 2-C-methyl-D-erythritol 2,4-cyclic diphosphate + reduced [flavodoxin] [RHEA:43604]
  (2E)-4-hydroxy-3-methylbut-2-enyl diphosphate + 2 oxidized [2Fe-2S]-[ferredoxin] + H2O = 2-C-methyl-D-erythritol 2,4-cyclic diphosphate + 2 reduced [2Fe-2S]-[ferredoxin] + H(+) [RHEA:26119]
